Pyridoxal 5'-phosphate salvage in Cyprinus carpio carpio

Class: Cofactor metabolism. Proteins placed by automatic annotation (unreviewed entries).

Sub-pathway: pyridoxal 5'-phosphate from pyridoxal
Step 1 of 1: pyridoxal kinase (EC 2.7.1.35). Genes: ENSCCRG00000061747.1 (A0A8C1B8Z7), ENSCCRG00000052496.2 (A0A8C1CDT5)
  pyridoxal + ATP = pyridoxal 5'-phosphate + ADP + H(+) [RHEA:10224]
  pyridoxamine + ATP = pyridoxamine 5'-phosphate + ADP + H(+) [RHEA:25104]
  pyridoxine + ATP = pyridoxine 5'-phosphate + ADP + H(+) [RHEA:25108]
Step 1 of 1: pyridoxal kinase (EC 2.7.1.35). Genes: ENSCCRG00000061747.1 (A0A8C1BAP2)
  pyridoxal + ATP = pyridoxal 5'-phosphate + ADP + H(+) [RHEA:10224]
  pyridoxine + ATP = pyridoxine 5'-phosphate + ADP + H(+) [RHEA:25108]
  pyridoxamine + ATP = pyridoxamine 5'-phosphate + ADP + H(+) [RHEA:25104]
